A KEGG organism pathway
Organism: Paracoccus methylovorus (Prokaryotes > Bacteria > Alphaproteobacteria > Paracoccus)
Derived from the reference map by orthology, which does not show that the pathway is active here.

Reaction sequence 1:
(1) Nitrate <=> Nitrite. Nitrite + Acceptor + H2O <=> Nitrate + Reduced acceptor (R00798, EC 1.7.99.-). Catalysed by nitrate reductase / nitrite oxidoreductase, alpha subunit: JWJ88_16315; nitrate reductase / nitrite oxidoreductase, beta subunit: narH (JWJ88_16320); assimilatory nitrate reductase catalytic subunit: JWJ88_14000; nitrate reductase gamma subunit: narI (JWJ88_16330); nitrate reductase (cytochrome): napA (JWJ88_12990); nitrate reductase (cytochrome), electron transfer subunit: JWJ88_12995.
* Alternative to step 1: Nitrate => Nitrite. 2 Ferrocytochrome + Nitrate <=> 2 Ferricytochrome + Nitrite + H2O (R03071, EC 1.9.6.1). Catalysed by nitrate reductase (cytochrome): napA.
(2) Nitrite => Nitric oxide. Nitric oxide + H2O + Ferricytochrome c <=> Nitrite + Ferrocytochrome c + H+ (R00783, EC 1.7.2.1). Catalysed by nitrite reductase (NO-forming) / hydroxylamine reductase: JWJ88_01525. Alternatively: Nitric oxide + H2O + Oxidized azurin <=> Nitrite + Reduced azurin + H+ (R00785, EC 1.7.2.1). Catalysed by nitrite reductase (NO-forming) / hydroxylamine reductase: JWJ88_01525.
(3) Nitric oxide => Nitrous oxide. 2 Nitric oxide + 2 Ferrocytochrome c + 2 H+ <=> Nitrous oxide + 2 Ferricytochrome c + H2O (R00294, EC 1.7.2.5). Catalysed by nitric oxide reductase subunit C: JWJ88_01530; nitric oxide reductase subunit B: JWJ88_01535.
(4) Nitrous oxide => Nitrogen. Nitrogen + 2 Ferricytochrome c + H2O <=> Nitrous oxide + 2 Ferrocytochrome c + 2 H+ (R02804, EC 1.7.2.4). Catalysed by nitrous-oxide reductase: nosZ (JWJ88_16400).

Reaction sequence 2:
(1) Nitrate <=> Nitrite. Reaction R00798 (JWJ88_16315, narH, JWJ88_14000, narI, napA, JWJ88_12995), as in step 1 of reaction sequence 1.
(2) Nitrite => Ammonia. Ammonia + 3 NAD+ + 2 H2O <=> Nitrite + 3 NADH + 3 H+ (R00787, EC 1.7.1.4). Catalysed by nitrite reductase [NAD(P)H] small subunit: nirD (JWJ88_13995); nitrite reductase [NAD(P)H] large subunit: JWJ88_13990. Alternatively: Ammonia + 3 NADP+ + 2 H2O <=> Nitrite + 3 NADPH + 3 H+ (R00789, EC 1.7.1.4). Catalysed by nitrite reductase [NAD(P)H] small subunit: nirD; nitrite reductase [NAD(P)H] large subunit: JWJ88_13990.

Further reactions:
* Nitrate => Nitrite. Nitrate + Hydroquinone <=> Nitrite + Quinone + H2O (R09497, EC 1.7.5.1). Catalysed by nitrate reductase / nitrite oxidoreductase, alpha subunit: JWJ88_16315; nitrate reductase / nitrite oxidoreductase, beta subunit: narH; nitrate reductase gamma subunit: narI.
* Ammonia => L-Glutamine. ATP + L-Glutamate + Ammonia <=> ADP + Orthophosphate + L-Glutamine (R00253, EC 6.3.1.2). Catalysed by glutamine synthetase: glnA (JWJ88_13925), JWJ88_16960, JWJ88_05250, JWJ88_07750.
* L-Glutamate <=> Ammonia. L-Glutamate + NADP+ + H2O <=> 2-Oxoglutarate + Ammonia + NADPH + H+ (R00248, EC 1.4.1.13, 1.4.1.4). Catalysed by glutamate dehydrogenase (NADP+): gdhA (JWJ88_03130); glutamate synthase (NADPH) large chain: gltB (JWJ88_01615); glutamate synthase (NADPH) small chain: JWJ88_01625.
* L-Glutamine => L-Glutamate. 2 L-Glutamate + NADP+ <=> L-Glutamine + 2-Oxoglutarate + NADPH + H+ (R00114, EC 1.4.1.13). Catalysed by glutamate synthase (NADPH) large chain: gltB; glutamate synthase (NADPH) small chain: JWJ88_01625.
* CO2 => HCO3-. HCO3- + H+ <=> CO2 + H2O (R10092, EC 4.2.1.1). Catalysed by carbonic anhydrase: JWJ88_00525.
* Hydroxylamine => Ammonia. Ammonia + NAD+ + H2O <=> Hydroxylamine + NADH + H+ (R00143, EC 1.7.99.1). Catalysed by nitrite reductase (NO-forming) / hydroxylamine reductase: JWJ88_01525.
* 2-Nitropropane => Nitrite. Ethylnitronate + Oxygen + Reduced FMN <=> Acetaldehyde + Nitrite + FMN + H2O (R00025, EC 1.13.12.16). Catalysed by nitronate monooxygenase: JWJ88_10895, JWJ88_18975.

Other genes on the map:
* JWJ88_13985: NarK/NasA family nitrate transporter [K02575]
* JWJ88_16310: MFS transporter [K02575]

The pathway described above: Nitrogen metabolism - Paracoccus methylovorus
KEGG pathway pmeh00910
Class: Metabolism > Energy metabolism

The biological process of the nitrogen cycle is a complex interplay among different microorganisms catalyzing different reactions, where nitrogen is found in various oxidation states ranging from +5 in nitrate to -3 in ammonia. The core nitrogen cycle involves four reduction pathways and two oxidation pathways. Nitrogen fixation is the process of reducing atmospheric molecular nitrogen to ammonia, a biologically useful reduced form incorporated into amino acids and other vital compounds. The ability of fixing atmospheric nitrogen by the nitrogenase enzyme complex is present in restricted prokaryotes (diazotrophs). The other reduction pathways are assimilatory nitrate reduction and dissimilatory nitrate reduction both for conversion to ammonia, and denitrification. Denitrification is a respiration in which nitrate or nitrite is reduced as a terminal electron acceptor under low oxygen or anoxic conditions, producing gaseous nitrogen compounds (N2, NO and N2O) to the atmosphere. The two oxidation pathways are nitrification and anaerobic ammonium oxidation (anammox). Nitrification is the oxidation of ammonia (NH3) with oxygen into nitrite followed by the oxidation of nitrite into nitrate. The first step is performed by ammonia-oxidizing microorganisms (e.g., Nitrosomonas and Nitrosococcus) and the second step by nitrite-oxidizing microorganisms (e.g., Nitrobacter). Anammox is a biochemical process of oxidizing ammonium (NH4+) into dinitrogen gas (N2) using nitrite as an electron acceptor. It occurs in the anammoxosome, a membrane bound compartment inside the cytoplasm, of anammox bacteria (e.g., Planctomycetes).

Modules complete in this genome:
* Denitrification, nitrate => nitrogen (M00529)
* Assimilatory nitrate reduction, nitrate => ammonia (M00531)
